Gut microbiome atlas model msp_0451: Benzoate degradation
Organism: unclassified Ruminococcus (metagenomic species pangenome msp_0451)
3 reactions.
The model file names no subsystems; reactions are grouped by the subsystem or pathway that their identifiers have in BiGG, VMH, KEGG or MetaCyc, so a group may be only a fragment of its pathway.

- H2O + 2-Hydroxymuconic semialdehyde -> Formate + H+ + Oxopent-4-enoate in the cytosol. 2-hydroxymuconic semi-aldehyde (EC 3.7.1.9), no gene assigned.
- H+ + 4-Carboxymuconolactone <-> CO2 + 3-oxoadipate-enol-lactone in the cytosol. 4-Carboxymuconolactone carboxy-lyase (EC 4.1.1.44), no gene assigned.
- H2O + 3-oxoadipate-enol-lactone -> H+ + 3-Oxoadipate in the cytosol. 4-Carboxymethylbut-3-en-4-olide enol-lactonohydrolase (EC 3.1.1.24), no gene assigned.